Urate degradation in Paracoccus gahaiensis

Class: Purine metabolism. Proteins placed by automatic annotation (unreviewed entries).

Other members. Genes: puuE (FA743_02620, A0A4U0RFB4)
